Dimethylallyl diphosphate biosynthesis in Eurystomus gularis

Class: Isoprenoid biosynthesis. Proteins placed by automatic annotation (unreviewed entries).

Sub-pathway: dimethylallyl diphosphate from isopentenyl diphosphate
Step 1 of 1: isopentenyl-diphosphate Delta-isomerase (EC 5.3.3.2). Genes: Idi1 (EURGUL_R12861, A0A7L4DT31)
  isopentenyl diphosphate = dimethylallyl diphosphate [RHEA:23284]
